Organism: Amborella trichopoda
Source: AmborellaCyc enzyme list, placed on PMN pathways by enzyme name (computationally predicted pathway/genome database)

Reactions in order:
1. coenzyme A + acetate + ATP <=> acetyl-CoA + diphosphate + AMP (EC 6.2.1.1)
   enzyme: acetyl-CoA synthetase (AMP-forming), encoded by V1.0_SCAFFOLD02404.1, V1.0_SCAFFOLD00016.319, V1.0_SCAFFOLD02694.1, V1.0_SCAFFOLD00057.25, V1.0_SCAFFOLD00006.289, V1.0_SCAFFOLD00133.60

Genes (6): V1.0_SCAFFOLD02404.1, V1.0_SCAFFOLD00016.319, V1.0_SCAFFOLD02694.1, V1.0_SCAFFOLD00057.25, V1.0_SCAFFOLD00006.289, V1.0_SCAFFOLD00133.60

The pathway described above is: acetate conversion to acetyl-CoA

Identifier: PWY0-1313
Synonyms: acetic acid conversion to acetyl-CoA
Pathway class: Carboxylic Acid Degradation
Evidence in the reference record: experimental

Summary (from the reference record of this pathway):
This pathway is widely spread, and is found in archaea, bacteria and eukarya.

When halophilic archaebacteria grow on glucose they form acetate which is excreted into the medium. This conversion is catalyzed by the enzyme acetate-CoA ligase (ADP-forming) (see acetate formation from acetyl-CoA II). In stationary phase the cells consume the excreted acetate, in a pathway that involves its conversion back to acetyl-CoA. This reverse reaction is not catalyzed by acetate-CoA ligase (ADP-forming), but by acetyl-CoA synthetase (AMP-forming) [PMID 11409546].

In yeasts, respiratory dissimilation of pyruvate is initiated by its conversion into acetyl-CoA, which occurs either a direct reaction catalyzed by the mitochondrial pyruvate dehydrogenase complex, or via an indirect route, involving pyruvate decarboxylase, acetaldehyde dehydrogenase and acetyl-coenzyme A synthetase [PMID 13522696, 8012582].

Acetate plays multiple roles in the metabolism of Escherichia coli K-12. In the absence of other substrates acetate can serve as a total source of carbon and energy. The acs pathway (named after the acs gene, which encodes acetyl-CoA synthetase (AMP-forming) in this organism) is an inducible pathway that plays a major role in the aerobic utilization of acetate. Mutant strains blocked in the acs pathway grow poorly on acetate. Mutants blocked in both pathways are unable to grow on acetate. Because it is a high-affinity system, the acs pathway is the major scavenger of acetate when extracellular concentrations of it are low. It also enables Escherichia coli to utilize propanoate. Reviewed in Clark, D.P. and John E. Cronan. EcoSal module 3.4.4 [ECOSAL].
